Folate biosynthesis in Tetrapisispora phaffii
Subsystem of ecModel_batch_curated (Yeast-Species-GEMs, ec_Tetrapisispora_phaffii_GEM), a genome-scale metabolic model of Tetrapisispora phaffii. It holds 13 reactions and 8 genes.

reaction | equation | compartment | EC | gene rule | PMID
r_0066: 4-amino-4-deoxychorismate synthase | chorismate + L-glutamine => 4-amino-4-deoxychorismate + L-glutamate | cytoplasm | 2.6.1.85 | G8C0P6_TETPH | -
r_0346No1: dihydrofolate synthase (No1) | 7,8-dihydropteroate + ATP + L-glutamate + 0.042517 prot_G8BVZ7 => ADP + dihydrofolic acid + H+ + phosphate | cytoplasm | - | G8BVZ7_TETPH | -
r_0344: dihydrofolate reductase | dihydrofolic acid + H+ + NADPH => NADP(+) + THF | cytoplasm | 1.5.1.3 | G8BVS6_TETPH | -
r_1031No1: tetrahydrofolate:L-glutamate gamma-ligase (ADP-forming) (No1) | ATP + L-glutamate + THF + 0.00013889 prot_G8BVS0 => 5,6,7,8-tetrahydrofolyl-L-glutamic acid + ADP + H+ + phosphate | cytoplasm | - | G8BVS0_TETPH | -
r_1031_REVNo1: tetrahydrofolate:L-glutamate gamma-ligase (ADP-forming) (reversible) (No1) | 5,6,7,8-tetrahydrofolyl-L-glutamic acid + ADP + H+ + phosphate + 0.00013889 prot_G8BVS0 => ATP + L-glutamate + THF | cytoplasm | - | G8BVS0_TETPH | -
r_0345: dihydrofolate reductase | dihydrofolic acid + H+ + NADPH => NADP(+) + THF | mitochondrion | 1.5.1.3 | G8BVS6_TETPH | -
r_0347: dihydroneopterin aldolase | 7,8-dihydroneopterin => 2-amino-6-(hydroxymethyl)-7,8-dihydropteridin-4-ol + glycolaldehyde | mitochondrion | 2.5.1.15, 2.7.6.3, 4.1.2.25 | G8BQ16_TETPH | -
r_0017: 2-amino-4-hydroxy-6-hydroxymethyldihydropteridine diphosphokinase | 2-amino-6-(hydroxymethyl)-7,8-dihydropteridin-4-ol + ATP => (2-amino-4-hydroxy-7,8-dihydropteridin-6-yl)methyl trihydrogen diphosphate + AMP + H+ | mitochondrion | 2.5.1.15, 2.7.6.3, 4.1.2.25 | G8BQ16_TETPH | -
r_0351: dihydropteroate synthase | (2-amino-4-hydroxy-7,8-dihydropteridin-6-yl)methyl trihydrogen diphosphate + 4-aminobenzoate => 7,8-dihydropteroate + diphosphate | mitochondrion | 2.5.1.15, 2.7.6.3, 4.1.2.25 | G8BQ16_TETPH | -
r_0350: dihydropteroate synthase | 2-amino-6-(hydroxymethyl)-7,8-dihydropteridin-4-ol + 4-aminobenzoate => 7,8-dihydropteroate + H2O | mitochondrion | 2.5.1.15, 2.7.6.3, 4.1.2.25 | G8BQ16_TETPH | -
r_0524: GTP cyclohydrolase I | GTP + H2O => 7,8-dihydroneopterin 3'-triphosphate + formate + H+ | cytoplasm | 3.5.4.16 | G8C092_TETPH | -
r_0188No1: alkaline phosphatase (dihydroneopterin) (No1) | 7,8-dihydroneopterin 3'-triphosphate + 3 H2O + 1.2346e-07 prot_G8C015 => 7,8-dihydroneopterin + 2 H+ + 3 phosphate | cytoplasm | - | G8C015_TETPH | -
r_0525: GTP cyclohydrolase II | GTP + 3 H2O => 2,5-diamino-4-hydroxy-6-(5-phosphoribosylamino)pyrimidine + diphosphate + formate + 2 H+ | cytoplasm | 3.5.4.25 | G8C0J8_TETPH | -